Organism: Lacticaseibacillus sharpeae JCM 1186 = DSM 20505. Proteins placed by automatic annotation (unreviewed entries).

Sub-pathway: isopentenyl diphosphate from 1-deoxy-D-xylulose 5-phosphate
Step 3 of 6: 4-(cytidine 5'-diphospho)-2-C-methyl-D-erythritol kinase (EC 2.7.1.148). Genes: ispE (FC18_GL000924, A0A0R1ZNC8)
  4-CDP-2-C-methyl-D-erythritol + ATP = 4-CDP-2-C-methyl-D-erythritol 2-phosphate + ADP + H(+) [RHEA:18437]

Pathway: isopentenyl diphosphate biosynthesis via DXP pathway (isoprenoid biosynthesis) in Lacticaseibacillus sharpeae JCM 1186 = DSM 20505.
